L-proline biosynthesis in Streptococcus oralis subsp. oralis

Class: Amino-acid biosynthesis. Proteins placed by automatic annotation (unreviewed entries).

Sub-pathway: L-glutamate 5-semialdehyde from L-glutamate
Step 1 of 2: glutamate 5-kinase (EC 2.7.2.11). Genes: proB (B7712_03680, A0A1X1GL98)
  L-glutamate + ATP = L-glutamyl 5-phosphate + ADP [RHEA:14877]
Step 2 of 2: glutamate-5-semialdehyde dehydrogenase (EC 1.2.1.41). Genes: proA (B7712_03675, A0A1X1GLA1)
  L-glutamate 5-semialdehyde + phosphate + NADP(+) = L-glutamyl 5-phosphate + NADPH + H(+) [RHEA:19541]

Sub-pathway: L-proline from L-glutamate 5-semialdehyde
Step 1 of 1: pyrroline-5-carboxylate reductase (EC 1.5.1.2). Genes: proC (B7712_03670, A0A1X1I7Z2)
  L-proline + NADP(+) = (S)-1-pyrroline-5-carboxylate + NADPH + 2 H(+) [RHEA:14109]
  L-proline + NAD(+) = (S)-1-pyrroline-5-carboxylate + NADH + 2 H(+) [RHEA:14105]
